Organism: Prevotella nigrescens CC14M. Proteins placed by automatic annotation (unreviewed entries).

Sub-pathway: AMP from ADP
Step 1 of 1: adenylate kinase (EC 2.7.4.3). Genes: adk (HMPREF1173_01389, V8CMU3)
  AMP + ATP = 2 ADP [RHEA:12973]

Sub-pathway: AMP from adenine
Step 1 of 1: adenine phosphoribosyltransferase (EC 2.4.2.7). Genes: apt (HMPREF1173_02459, V8CB64)
  AMP + diphosphate = 5-phospho-alpha-D-ribose 1-diphosphate + adenine [RHEA:16609]

Pathway: AMP biosynthesis via salvage pathway (purine metabolism) in Prevotella nigrescens CC14M.
